Predicted complex AAR2-AQR-BCAS2-BUD31 and others
Organism: Homo sapiens
Complex Portal accession: CPX-20816

Components:
1. CCDC88B (Coiled-coil domain-containing protein 88B, UniProt A6NC98)
2. PLRG1 (Pleiotropic regulator 1, UniProt O43660)
3. AQR (RNA helicase aquarius, UniProt O60306)
4. CDC40 (Pre-mRNA-processing factor 17, UniProt O60508)
5. SNRNP200 (U5 small nuclear ribonucleoprotein 200 kDa helicase, UniProt O75643)
6. BCAS2 (Pre-mRNA-splicing factor SPF27, UniProt O75934)
7. PRPF6 (Pre-mRNA-processing factor 6, UniProt O94906)
8. SLU7 (Pre-mRNA-splicing factor SLU7, UniProt O95391)
9. CD2BP2 (CD2 antigen cytoplasmic tail-binding protein 2, UniProt O95400)
10. ECD (Protein ecdysoneless homolog, UniProt O95905)
11. SYF2 (Pre-mRNA-splicing factor SYF2, UniProt O95926)
12. GCFC2 (Intron Large complex component GCFC2, UniProt P16383)
13. BUD31 (Protein BUD31 homolog, UniProt P41223)
14. TXNL4A (Thioredoxin-like protein 4A, UniProt P83876)
15. IK (Protein Red, UniProt Q13123)
16. SNW1 (SNW domain-containing protein 1, UniProt Q13573)
17. DHX8 (ATP-dependent RNA helicase DHX8, UniProt Q14562)
18. EFTUD2 (116 kDa U5 small nuclear ribonucleoprotein component, UniProt Q15029)
19. CWF19L2 (Pre-mRNA splicing factor CWF19L2, UniProt Q2TBE0)
20. EAPP (E2F-associated phosphoprotein, UniProt Q56P03)
21. CWF19L1 (Pre-mRNA splicing factor CWF19L1, UniProt Q69YN2)
22. PRPF8 (Pre-mRNA-processing-splicing factor 8, UniProt Q6P2Q9)
23. RAB43 (Ras-related protein Rab-43, UniProt Q86YS6)
24. C1orf52 (UPF0690 protein C1orf52, UniProt Q8N6N3)
25. LINS1 (Protein Lines homolog 1, UniProt Q8NG48)
26. CCDC12 (Coiled-coil domain-containing protein 12, UniProt Q8WUD4)
27. CACTIN (Splicing factor Cactin, UniProt Q8WUQ7)
28. KIAA1143 (Uncharacterized protein KIAA1143, UniProt Q96AT1)
29. PPWD1 (Peptidylprolyl isomerase domain and WD repeat-containing protein 1, UniProt Q96BP3)
30. ESS2 (Splicing factor ESS-2 homolog, UniProt Q96DF8)
31. SNRNP40 (U5 small nuclear ribonucleoprotein 40 kDa protein, UniProt Q96DI7)
32. ZNF830 (Zinc finger protein 830, UniProt Q96NB3)
33. CDC5L (Cell division cycle 5-like protein, UniProt Q99459)
34. USB1 (U6 snRNA phosphodiesterase 1, UniProt Q9BQ65)
35. GPATCH1 (G patch domain-containing protein 1, UniProt Q9BRR8)
36. DDX23 (Probable ATP-dependent RNA helicase DDX23, UniProt Q9BUQ8)
37. YJU2 (Splicing factor YJU2, UniProt Q9BW85)
38. CRNKL1 (Crooked neck-like protein 1, UniProt Q9BZJ0)
39. DHX35 (Probable ATP-dependent RNA helicase DHX35, UniProt Q9H5Z1)
40. XAB2 (Pre-mRNA-splicing factor SYF1, UniProt Q9HCS7)
41. RBM22 (Pre-mRNA-splicing factor RBM22, UniProt Q9NW64)
42. NCDN (Neurochondrin, UniProt Q9UBB6)
43. TFIP11 (Tuftelin-interacting protein 11, UniProt Q9UBB9)
44. ZNHIT2 (Zinc finger HIT domain-containing protein 2, UniProt Q9UHR6)
45. ISY1 (Pre-mRNA-splicing factor ISY1 homolog, UniProt Q9ULR0)
46. PPIE (Peptidyl-prolyl cis-trans isomerase E, UniProt Q9UNP9)
47. AAR2 (Protein AAR2 homolog, UniProt Q9Y312)
48. PPIL1 (Peptidyl-prolyl cis-trans isomerase-like 1, UniProt Q9Y3C6)
49. FAM32A (Protein FAM32A, UniProt Q9Y421)
50. PAXBP1 (PAX3- and PAX7-binding protein 1, UniProt Q9Y5B6)
51. TSSC4 (U5 small nuclear ribonucleoprotein TSSC4, UniProt Q9Y5U2)

hu.MAP: huMAP3_09504.1
Evidence: machine learning method evidence used in automatic assertion (ECO:0008004)